A KEGG organism pathway
Organism: Halobacteroides halobius (Prokaryotes > Bacteria > Clostridia > Halobacteroides)
Derived from the reference map by orthology, which does not show that the pathway is active here.
Only part of this genome's gene assignments is listed here.

## Reactions
  3-Oxohexanoyl-CoA <=> Butanoyl-CoA + Acetyl-CoA. Acetyl-CoA + Butanoyl-CoA <=> CoA + 3-Oxohexanoyl-CoA (R01177, EC 2.3.1.9). Catalysed by acetyl-CoA C-acetyltransferase: Halha_0240.
  Acetoacetyl-CoA <=> Acetyl-CoA. 2 Acetyl-CoA <=> CoA + Acetoacetyl-CoA (R00238, EC 2.3.1.9). Catalysed by acetyl-CoA C-acetyltransferase: Halha_0240.
  Hexadecanoic acid <=> Palmitoyl-CoA. ATP + Hexadecanoic acid + CoA <=> AMP + Palmitoyl-CoA + Diphosphate (R01280, EC 6.2.1.3). Catalysed by long-chain-fatty-acid---CoA ligase: Halha_0239.
  Primary alcohol <=> Aldehyde. Primary alcohol + NAD+ <=> Aldehyde + NADH + H+ (R00623, EC 1.1.1.1). Catalysed by acetaldehyde dehydrogenase / alcohol dehydrogenase: Halha_0037, Halha_1027.

The pathway described above: Fatty acid degradation - Halobacteroides halobius
KEGG pathway hhl00071
Class: Metabolism > Lipid metabolism

## Modules complete in this genome
  beta-Oxidation, acyl-CoA synthesis (M00086)
